Propanoate degradation in Paraburkholderia fynbosensis

Class: Organic acid metabolism. Proteins placed by automatic annotation (unreviewed entries).

Member: aconitate hydratase (EC 4.2.1.3); 2-methylcitrate dehydratase (EC 4.2.1.79). Genes: prpD (LMG27177_07559, A0A6J5H4M7)
  citrate = D-threo-isocitrate [RHEA:10336]
  (2S,3S)-2-methylcitrate = 2-methyl-cis-aconitate + H2O [RHEA:17725]
Member: aconitate hydratase (EC 4.2.1.3); 2-methylisocitrate dehydratase (EC 4.2.1.99). Genes: acnB (LMG27177_02123, A0A6J5FU23)
  citrate = D-threo-isocitrate [RHEA:10336]
  (2S,3R)-3-hydroxybutane-1,2,3-tricarboxylate = 2-methyl-cis-aconitate + H2O [RHEA:17941]
